EMBL GEMs Methylobacterium nodulans ORS 2060: Tyrosine metabolism
Organism: Methylobacterium nodulans ORS 2060
8 reactions and 5 genes.
The model file names no subsystems; reactions are grouped by the subsystem or pathway that their identifiers have in BiGG, VMH, KEGG or MetaCyc, so a group may be only a fragment of its pathway.

- 3-(4-Hydroxyphenyl)pyruvate + O2 => CO2 + Homogentisate in the cytosol. 4 Hydroxyphenylpyruvateoxygen oxidoreductase (EC 1.13.11.27), no gene assigned.
- O2 + Homogentisate => H+ + 4 Maleylacetoacetate in the cytosol. Homogentisateoxygen 1 2 oxidoreductase  decyclizing (EC 1.13.11.5), encoded by WP_015927894.1.
- 4 Maleylacetoacetate => 4 Fumarylacetoacetate in the cytosol. Maleylacetoacetate isomerase (EC 5.2.1.2), encoded by WP_015927892.1.
- H2O + 4 Fumarylacetoacetate => Acetoacetate + Fumarate + H+ in the cytosol. Fumarylacetoacetase (EC 3.7.1.2), encoded by WP_015927893.1.
- H2O + Nicotinamide adenine dinucleotide + 2-Hydroxy-5-carboxymethylmuconate-Semialdehyde => 2 H+ + Nicotinamide adenine dinucleotide - reduced + 5-Carboxymethyl-2-hydroxymuconate in the cytosol. 4 carboxy 2 hydroxymuconate 6 semialdehyde dehydrogenase (EC 1.2.1.60), no gene assigned.
- 5-Carboxymethyl-2-hydroxymuconate => 5-Carboxy-2-oxohept-3-enedioate in the cytosol. 5 carboxymethyl 2 hydroxymuconate delta isomerase (EC 5.3.3.10), no gene assigned.
- 2-Hydroxyhepta-2-4-dienedioate <=> 2-Oxohept-3-ene-1,7-dioate in the cytosol. 2-hydroxyhepta-2,4-diene-1,7-dioate isomerase, encoded by WP_015932445.1.
- H2O + 2-Oxohept-3-ene-1,7-dioate => 2,4-Dihydroxyhept-2-enedioate in the cytosol. 2-oxo-hept-3-ene-1,7-dioate hydratase (EC 4.2.1.-), encoded by WP_015934245.1.